One subsystem of Gut microbiome atlas model msp_0816c, a genome-scale metabolic model of unclassified Lachnospiraceae (metagenomic species pangenome msp_0816c): 10 reactions.
The model file names no subsystems; reactions are grouped by the subsystem or pathway that their identifiers have in BiGG, VMH, KEGG or MetaCyc, so a group may be only a fragment of its pathway.

- L-methylmalonyl-CoA ⇌ Succinyl-CoA in the cytosol. (R)-2-Methyl-3-oxopropanoyl-CoA CoA-carbonylmutase (EC 5.4.99.2), no gene assigned.
- 2-Oxoglutarate + L-Leucine ⇌ L-Glutamate + 4MOP in the cytosol. L-Leucine:2-oxoglutarate aminotransferase (EC 2.6.1.42, 2.6.1.6, 2.6.1.67), no gene assigned.
- 2-Oxoglutarate + L-Valine ⇌ L-Glutamate + 3-Methyl-2-oxobutanoate in the cytosol. L-Valine:2-oxoglutarate aminotransferase (EC 2.6.1.42, 2.6.1.6), no gene assigned.
- 2-Oxoglutarate + L-Isoleucine ⇌ L-Glutamate + 3MOP in the cytosol. L-Isoleucine:2-oxoglutarate aminotransferase (EC 2.6.1.42), no gene assigned.
- ATP + Propionyl-CoA + H2CO3 → ADP + Phosphate + H+ + D-methylmalonyl-CoA in the cytosol. Propanoyl-CoA:carbon-dioxide ligase (ADP-forming) (EC 6.4.1.3), no gene assigned.
- L-methylmalonyl-CoA ⇌ D-methylmalonyl-CoA in the cytosol. (R)-2-Methyl-3-oxopropanoyl-CoA 2-epimerase (EC 5.1.99.1), no gene assigned.
- Dihydrolipoamide + Isobutyryl-CoA ⇌ CoA + S-(2-Methylpropionyl)-dihydrolipoamide in the cytosol. 2-methylpropanoyl-CoA:enzyme N6-(dihydrolipoyl)lysine (EC 2.3.1.168), no gene assigned.
- H2O + NAD + 3-Oxo-2-methylpropanoate → NADH + 2 H+ + Methylmalonate in the cytosol. (S)-Methylmalonate semialdehyde:NAD+ oxidoreductase (EC 1.2.1.3), no gene assigned.
- Dihydrolipoamide + 2-Methylbutyryl-CoA ⇌ CoA + S-(2-Methylbutanoyl)-dihydrolipoamide-E in the cytosol. (S)-2-methylbutanoyl-CoA:enzyme N6-(dihydrolipoyl)lysine (EC 2.3.1.168), no gene assigned.
- Dihydrolipoamide + Isovaleryl-CoA ⇌ CoA + S-(3-Methylbutanoyl)-dihydrolipoamide-E in the cytosol. 3-methylbutanoyl-CoA:enzyme N6-(dihydrolipoyl)lysine (EC 2.3.1.168), no gene assigned.

Subsystem: Valine, leucine and isoleucine degradation